One subsystem of AGORA2 Ruminococcus gnavus ATCC 29149, a genome-scale metabolic model of Ruminococcus gnavus ATCC 29149, version 2.01: 3 reactions and 4 genes.

1. Acetyl Coenzyme A Carboxylase, EC 6.4.1.2
   Acetyl-CoA + ATP + Bicarbonate => ADP + H+ + Malonyl-CoA + phosphate  (cytosol)
   Genes: 411470.6.peg.275

2. Malonyl Coenzyme A-Acp Transacylase, EC 2.3.1.85
   acyl carrier protein + Malonyl-CoA <=> CoA + Malonyl-[acyl-carrier protein]  (cytosol)
   Genes: 411470.6.peg.1434

3. Acetyl Coenzyme A Acp Transacylase, EC 2.3.1.38
   acyl carrier protein + Acetyl-CoA <=> Acetyl-ACP + CoA  (cytosol)
   Genes: 411470.6.peg.1431 and 411470.6.peg.1436

Genes: 411470.6.peg.275, 411470.6.peg.1431, 411470.6.peg.1436, 411470.6.peg.1434

Subsystem: Fatty acid oxidation